730.57 (emmamglass/Bacterial_Pathogens_GENRE_Database): Nicotinate and nicotinamide metabolism
Organism: Pseudactinobacillus ducreyi
15 reactions and 15 genes.
The model file names no subsystems; reactions are grouped by the subsystem or pathway that their identifiers have in BiGG, VMH, KEGG or MetaCyc, so a group may be only a fragment of its pathway.
The model names genes by KEGG entries, such as hdu:HD_1663. These are probably homologs, not this organism's own genes.

1. Nad(P)(+) Transhydrogenase (B-Specific) (rxn32580_c), EC 1.6.1.1, 1.6.1.2, 1.6.1.3
   NAD + NADPH <-> NADH + NADP  (cytosol)
   Genes: hdu:HD_1663 or hdu:HD_1662

2. Quinolinate Synthase (rxn20661_c), EC 2.5.1.72
   Iminoaspartate + Glycerone-phosphate -> Quinolinate + 2 H2O + Phosphate + H+  (cytosol)
   Genes: saga:M5M_19155

3. NAD diphosphatase (rxn38181_c), EC 3.6.1.22, 3.6.1.9
   H2O + NAD -> AMP + 2 H+ + Nicotinamide ribonucleotide  (cytosol)
   Genes: hdu:HD_1468

4. Atp:Nicotinamide-Nucleotide Adenylyltransferase, Nucleus (rxn35311_c), EC 2.7.7.1, 2.7.7.18
   Nicotinamide ribonucleotide + ATP <-> NAD + PPi  (cytosol)
   Genes: bex:A11Q_2530 or apl:APL_0046

5. Nicotinamide ribonucleotide phosphohydrolase (rxn30860_c), EC 3.1.3.5
   H2O + Nicotinamide ribonucleotide <-> N-Ribosylnicotinamide + Phosphate  (cytosol)
   Genes: hdu:HD_0758 or bih:BIP78_1623 or hdu:HD_1029 or asi:ASU2_03130

6. N-Ribosylnicotinamide:orthophosphate ribosyltransferase (rxn01646_c), EC 2.4.2.1
   Phosphate + N-Ribosylnicotinamide <-> H+ + Nicotinamide + Ribose 1-phosphate  (cytosol)
   Genes: hdu:HD_0889

7. Nicotinamide-D-Ribonucleotide:Diphosphate Phospho-Alpha-D-Ribosyltransferase (rxn00941_c), EC 2.4.2.12
   Nicotinamide + PRPP -> PPi + Nicotinamide ribonucleotide  (cytosol)
   Genes: hdu:HD_1447

8. ATP:N-ribosylnicotinamide 5'-phosphotransferase (rxn01671_c), EC 2.7.1.22
   ATP + N-Ribosylnicotinamide <-> ADP + H+ + Nicotinamide ribonucleotide  (cytosol)
   Genes: apl:APL_0046

9. Nicotinate D-ribonucleoside:orthophosphate ribosyltransferase (rxn01647_c), EC 2.4.2.1
   Nicotinate D-ribonucleoside + Phosphate <-> Niacin + H+ + Ribose 1-phosphate  (cytosol)
   Genes: hdu:HD_0889

10. Nicotinate Phosphoribosyltransferase (rxn31946_c), EC 2.4.2.11
   PPi + Nicotinate ribonucleotide <-> PRPP + Niacin  (cytosol)
   Genes: aaxa:NCTC10138_01451

11. Rxnbwi-19.X (rxn38696_c), EC 2.7.1.23
   ATP + NAD <-> NADP + ADP + H+  (cytosol)
   Genes: hdu:HD_1804

12. Atp:Nicotinamide-Nucleotide Adenylyltransferase, Nucleus (rxn35310_c), EC 2.7.7.1, 2.7.7.18
   Nicotinate ribonucleotide + ATP -> Deamido-NAD + PPi  (cytosol)
   Genes: bex:A11Q_2530 or apl:APL_0046

13. Nad(+) Synthase (Glutamine-Hydrolysing) (rxn33083_c), EC 6.3.5.1
   H2O + ATP + L-Glutamine + Deamido-NAD -> NAD + PPi + AMP + L-Glutamate + 2 H+  (cytosol)
   Genes: lhk:LHK_01269

14. Deamino-NAD+ nucleotidohydrolase (rxn02154_c), EC 3.6.1.22, 3.6.1.9
   H2O + Deamido-NAD <-> AMP + 2 H+ + Nicotinate ribonucleotide  (cytosol)
   Genes: hdu:HD_1468

15. Nicotinate D-ribonucleotide phosphohydrolase (rxn02400_c), EC 3.1.3.5
   H2O + Nicotinate ribonucleotide -> Nicotinate D-ribonucleoside + Phosphate  (cytosol)
   Genes: hdu:HD_0758 or bih:BIP78_1623 or hdu:HD_1029 or asi:ASU2_03130